Ligand: HMGB2
Organism: Canis lupus familiaris

Receptors in cell-cell communication lists:
- LRP1: listed by ConnectomeDB2025; inferred from the human pair; PMID 36028175